# Carbohydrate metabolism > sucrose metabolism > degradation > invertase activities > alkaline sucrose-specific invertase (CIN)

Organism: Beta vulgaris
Source: MapMan bin assignment (PLAZA 5.0)

Genes assigned to this bin (7):
EL10Ac1g00097, EL10Ac1g00243, EL10Ac1g02217, EL10Ac3g06297, EL10Ac4g09501, EL10Ac7g15784, EL10Ac9g21452

Identifier: 3.1.4.1.3
Parent bin: Carbohydrate metabolism > sucrose metabolism > degradation > invertase activities
